Organism: Flaviramulus basaltis. Proteins placed by automatic annotation (unreviewed entries).

Sub-pathway: 2-amino-4-hydroxy-6-hydroxymethyl-7,8-dihydropteridine diphosphate from 7,8-dihydroneopterin triphosphate
Step 3 of 4: dihydroneopterin aldolase (EC 4.1.2.25). Genes: SAMN05428642_101784 (A0A1K2ID29)
  7,8-dihydroneopterin = 6-hydroxymethyl-7,8-dihydropterin + glycolaldehyde [RHEA:10540]

Sub-pathway: 7,8-dihydrofolate from 2-amino-4-hydroxy-6-hydroxymethyl-7,8-dihydropteridine diphosphate and 4-aminobenzoate
Step 1 of 2: dihydropteroate synthase (EC 2.5.1.15). Genes: SAMN05428642_102702 (A0A1K2IIZ5)
  (7,8-dihydropterin-6-yl)methyl diphosphate + 4-aminobenzoate = 7,8-dihydropteroate + diphosphate [RHEA:19949]

Not placed at a step:
Other members. Genes: SAMN05428642_1011186 (A0A1K2IEN5), SAMN05428642_1011204 (A0A1K2IEP9)

Pathway: tetrahydrofolate biosynthesis (cofactor biosynthesis) in Flaviramulus basaltis.
